Tetrahydrofolate interconversion in Cytobacillus praedii

Class: One-carbon metabolism. Proteins placed by automatic annotation (unreviewed entries).

Member: glycine hydroxymethyltransferase (EC 2.1.2.1). Genes: glyA (E0Y62_06375, A0A4R1B3T2)
  (6R)-5,10-methylene-5,6,7,8-tetrahydrofolate + glycine + H2O = (6S)-5,6,7,8-tetrahydrofolate + L-serine [RHEA:15481]
Member: formate--tetrahydrofolate ligase (EC 6.3.4.3). Genes: fhs (E0Y62_04455, A0A4R1AXX5)
  (6S)-5,6,7,8-tetrahydrofolate + formate + ATP = (6R)-10-formyltetrahydrofolate + ADP + phosphate [RHEA:20221]
Member: methylenetetrahydrofolate dehydrogenase (NADP(+)) (EC 1.5.1.5); methenyltetrahydrofolate cyclohydrolase (EC 3.5.4.9). Genes: folD (E0Y62_15225, A0A4R1AT26)
  (6R)-5,10-methylene-5,6,7,8-tetrahydrofolate + NADP(+) = (6R)-5,10-methenyltetrahydrofolate + NADPH [RHEA:22812]
  (6R)-5,10-methenyltetrahydrofolate + H2O = (6R)-10-formyltetrahydrofolate + H(+) [RHEA:23700]
Other members. Genes: E0Y62_21300 (A0A4R1APZ9)
